Organism: Hyphomonas chukchiensis. Proteins placed by automatic annotation (unreviewed entries).

Member: anhydro-N-acetylmuramic acid kinase (EC 2.7.1.170). Genes: anmK (HY30_07090, A0A062UE70)
  1,6-anhydro-N-acetyl-beta-muramate + ATP + H2O = N-acetyl-D-muramate 6-phosphate + ADP + H(+) [RHEA:24952]

Pathway: peptidoglycan recycling (cell wall biogenesis) in Hyphomonas chukchiensis.
